Ligand: A0A3L6DZQ5
Organism: Zea mays

Receptors in cell-cell communication lists:
A0A317YCM6: listed by PlantPhoneDB; from orthologs
B6SWR0: listed by PlantPhoneDB; from orthologs